MapMan bin: Protein biosynthesis > ribosome biogenesis > large ribosomal subunit (LSU) > LSU processome > 60S ribosomal subunit cytoplasmic maturation > ribosome assembly GTPase (LSG1)
Species: Spirodela polyrhiza
Database: MapMan bin assignment (PLAZA 5.0)
Identifier: 17.1.2.2.3.1
Parent bin: Protein biosynthesis > ribosome biogenesis > large ribosomal subunit (LSU) > LSU processome > 60S ribosomal subunit cytoplasmic maturation

Genes assigned to this bin (1):
- Spipo12G0066700
